Organism: Dioscorea rotundata
Source: DrotundataCyc enzyme list, placed on PMN pathways by enzyme name (computationally predicted pathway/genome database)

Reactions in order:
1. 3-dehydroquinate => H2O + 3-dehydroshikimate (EC 4.2.1.10)
   enzyme: 3-dehydroquinate dehydratase, encoded by DRNTG_10030, DRNTG_24045
2. H+ + 3-dehydroshikimate + NADPH => shikimate + NADP+ (EC 1.1.1.25)
   enzyme: shikimate dehydrogenase, encoded by DRNTG_10030, DRNTG_24045
3. shikimate + ATP => H+ + shikimate 3-phosphate + ADP (EC 2.7.1.71)
   enzyme: shikimate kinase, encoded by DRNTG_00486, DRNTG_28806
4. shikimate 3-phosphate + phosphoenolpyruvate => 5-enolpyruvoyl-shikimate 3-phosphate + phosphate (EC 2.5.1.19)
   enzyme: 3-phosphoshikimate 1-carboxyvinyltransferase, encoded by DRNTG_18044, DRNTG_25505, DRNTG_25506
5. 5-enolpyruvoyl-shikimate 3-phosphate => phosphate + chorismate (EC 4.2.3.5)
   enzyme: chorismate synthase, encoded by DRNTG_17194

Genes (8): DRNTG_10030, DRNTG_24045, DRNTG_00486, DRNTG_28806, DRNTG_18044, DRNTG_25505, DRNTG_25506, DRNTG_17194

Pathway name: chorismate biosynthesis from 3-dehydroquinate

Identifier: PWY-6163
Pathway class: Chorismate Biosynthesis
Part of: chorismate biosynthesis I
Linked pathways: 3-dehydroquinate -> 3-dehydroquinate biosynthesis I
Evidence in the reference record: experimental

Summary (from the reference record of this pathway):
Background In this pathway chorismate is synthesized from 3-dehydroquinate. The pathway is found in prokaryotes (both bacteria and archaea) and several eukaryotes, including ascomycete fungi, apicomplexans, plants and algae [PMID 16963634]. However, it's starting point, 3-dehydroquinate, can be synthesized in different routes. In most microorganisms it is synthesized from D-erythrose 4-phosphate (see 3-dehydroquinate biosynthesis I), but the methanogens of the Euryarchaeota phylum utilize an alternative route [PMID 15182204] (see 3-dehydroquinate biosynthesis II (archaea)). Chorismate is an intermediate in the synthesis of the three aromatic amino acids: L-phenylalanine, L-tyrosine and L-tryptophan. These amino acids serve as substrates in other pathways for secondary metabolites such as alkaloids, flavonoids, lignin, coumarin, indole derivatives and other phenolic compounds [PMID 22296303]. Shikimate is an important intermediate in the chorismate biosynthetic pathway. It was first isolated from Japanese star anise. Shikimate is used for the production of some antiviral drugs used to halt the spread of the flu virus, but as a biosynthetic intermediate, it is usually not found in high concentrations in organisms. Shikimate can be easily harvested from the needles of several species of pine trees, and biosynthetic pathways in Escherichia coli have been enhanced to obtain sufficient amounts of the metabolite for commercial use. About this Pathway 3-deoxy-d-arabino-heptulosonate 7-phosphate synthase (DAHP synthase) catalyzes the condensation of phosphoenolpyruvate and D-erythrose 4-phosphate to form 3-deoxy-D-arabino-heptulosonate 7-phosphate (DAHP). It is a crucial enzyme that controls flux through the chorismate pathway in plants [PMID 22296303]. Three different isoforms of the enzyme encoded by aroF, aroG and aroH are expressed in Escherichia coli and these enzymes are subject to feedback inhibition by the aromatic amino acids produced [PMID 4884590]. 3-dehydroquinate synthase catalyzes the transformation of DAHP to 3-dehydroquinate (DHQ). While this reaction requires NAD as a cofactor, there is no net use of NAD as the reaction regenerates it. 3-dehydroquinate dehydratase hydrolyzes DHQ to 3-dehydroshikimate which is subsequently reduced to shikimate by shikimate dehydrogenase. Shikimate kinase catalyzes the fifth reaction in chorismate biosynthesis. The kinase forms a complex with the bifunctional DAHP synthase-chorismate mutase enzyme. The complex may serve as a regulatory unit [PMID 170268]. 5-enolpyruvoylshikimate-3-phosphate synthase catalyzes the penultimate step in chorismate biosynthesis. The synthase is activated by ammonium ions and exhibits allosteric behavior. Glyphosate (N-phosphonomethyl glycine) acts as a competitive inhibitor with respect to PEP and as a partial uncompetitive inhibitor with respect to shikimate 3-P [PMID 3111378, 7744055, 7589547]. Chorismate synthase acts in the shikimate pathway. It catalyses the conversion of 5-enolpyruvylshikimate 3-phosphate into chorismate, the key branch-point intermediate in aromatic biosynthesis.
